Biotin biosynthesis in Azospirillum griseum

Class: Cofactor biosynthesis. Proteins placed by automatic annotation (unreviewed entries).

Sub-pathway: biotin from 7,8-diaminononanoate
Step 2 of 2: biotin synthase (EC 2.8.1.6). Genes: bioB (EJ903_15500, A0A3S0HZN5)
  (4R,5S)-dethiobiotin + (sulfur carrier)-SH + 2 reduced [2Fe-2S]-[ferredoxin] + 2 S-adenosyl-L-methionine = (sulfur carrier)-H + biotin + 2 5'-deoxyadenosine + 2 L-methionine + 2 oxidized [2Fe-2S]-[ferredoxin] [RHEA:22060]
